Pectin degradation in Salmonella enterica subsp. arizonae serovar 62:z4,z23:-

Class: Glycan metabolism. Proteins placed by automatic annotation (unreviewed entries).

Sub-pathway: 2-dehydro-3-deoxy-D-gluconate from pectin
Step 4 of 5: 5-dehydro-4-deoxy-D-glucuronate isomerase (EC 5.3.1.17). Genes: kduI (SARI_04637, A9MRK9)
  5-dehydro-4-deoxy-D-glucuronate = 3-deoxy-D-glycero-2,5-hexodiulosonate [RHEA:23896]
